Organism: Fluviicola taffensis DSM 16823, genome GCF_000194605.1 (Bacteroidota); 1 of 2 orthologous groups of one pathway present.

- AsnB, Asparagine synthetase B (glutamine-hydrolyzing) (COG0367; EC 6.3.5.4): FLUTA_RS03650 (WP_013685500.1, 556 aa), FLUTA_RS03700 (WP_013685512.1, 632 aa)
Not found in this genome: AsnA (COG2502)

Pathway or system: Asparagine biosynthesis.
